# Integrated stress response (ISR) signaling pathway - Haliangium ochraceum
KEGG pathway hoh04156
Organism: Haliangium ochraceum (Prokaryotes > Bacteria > Myxococcota > Haliangium)
The steps and any description are KEGG's general ones. This genome's genes are matched to them by orthology.
Class: Cellular Processes > Cell growth and death

Genes:
Hoch_5377: Heat shock protein Hsp90-like protein [K04079]
Hoch_R0008: tRNA-Met [K14230]
Hoch_R0018: tRNA-Met [K14230]
Hoch_R0034: tRNA-Met [K14230]
Hoch_0242: Heat shock protein 70 [K04043]
Hoch_0392: Heat shock protein 70 [K04043]
Hoch_0424: Heat shock protein 70 [K04043]
Hoch_2552: chaperone protein DnaK [K04043]
Hoch_3642: Heat shock protein 70 [K04043]
Hoch_4793: chaperone protein DnaK [K04043]
Hoch_6054: Heat shock protein 70 [K04043]
Hoch_5367: chaperonin GroEL [K04077; EC 5.6.1.7]
Hoch_6589: chaperonin GroEL [K04077; EC 5.6.1.7]
Hoch_5331: ChaC family protein [K07232; EC 4.3.2.7]
